# RNA processing > pre-mRNA splicing > U2-type-intron-specific major spliceosome > U4/U6 small nuclear ribonucleoprotein particle (snRNP) > protein factor (PRPF3)

Organism: Utricularia gibba
Source: MapMan bin assignment (PLAZA 5.0)

Genes assigned to this bin (2):
- unitig_88.g27763
- unitig_32.g10676

Identifier: 16.2.1.3.1
Parent bin: RNA processing > pre-mRNA splicing > U2-type-intron-specific major spliceosome > U4/U6 small nuclear ribonucleoprotein particle (snRNP)
